Carbohydrate-active enzymes of one genome, by CAZy family (locus or protein name [GenBank protein]).
Glycoside Hydrolases (GH) in 22 proteins; GlycosylTransferases (GT) in 35 proteins; Polysaccharide Lyases (PL) in 2 proteins; Carbohydrate Esterases (CE) in 5 proteins; Carbohydrate-Binding Modules (CBM) in 16 proteins

GH1 (2): A9C19_00515 [APH03355.1]; A9C19_15455 [APH06022.1]
GH2 (1): A9C19_16260 [APH06170.1]
GH13 (3): A9C19_15100 [APH05954.1]; A9C19_00105 [APH03282.1]; A9C19_13945 [APH05743.1]
GH13+GH13 (1): A9C19_12890 [APH05575.1]
GH14+CBM20 (1): A9C19_00435 [APH03341.1]
GH16 (2): A9C19_15460 [APH06023.1]; A9C19_13495 [APH05680.1]
GH16+CBM4+CBM4+CBM4+CBM4 (1): A9C19_15435 [APH06018.1]
GH23 (1): A9C19_14825 [APH07128.1]
GH25 (1): A9C19_17315 [APH07155.1]
GH30 (1): A9C19_15445 [APH06020.1]
GH31 (2): A9C19_14300 [APH05809.1]; A9C19_00925 [APH06898.1]
GH36 (1): A9C19_16255 [APH06169.1]
GH73 (1): A9C19_01645 [APH03558.1]
GH161 (1): A9C19_15450 [APH06021.1]
GT2 (11): A9C19_03455 [APH06938.1]; A9C19_12625 [APH05527.1]; A9C19_13170 [APH05623.1]; A9C19_01665 [APH03562.1]; A9C19_17015 [APH07153.1]; A9C19_01075 [APH06901.1]; A9C19_15640 [APH06057.1]; A9C19_13165 [APH05622.1]; A9C19_13585 [APH07112.1]; A9C19_01090 [APH03461.1]; A9C19_18815 (fragment) [APH07177.1]
GT4 (6): A9C19_07620 [APH04627.1]; A9C19_01650 [APH03559.1]; A9C19_01055 [APH03455.1]; A9C19_04205 [APH04001.1]; A9C19_01085 [APH03460.1]; A9C19_06260 [APH04381.1]
GT4+GT4 (1): A9C19_18820 [APH06596.1]
GT5 (1): A9C19_03960 [APH03959.1]
GT28 (2): A9C19_11620 [APH05348.1]; A9C19_07935 [APH04682.1]
GT35 (1): A9C19_03965 [APH03960.1]
GT51 (5): A9C19_04535 [APH04063.1]; A9C19_15425 [APH06016.1]; A9C19_00405 [APH03335.1]; A9C19_03345 [APH03873.1]; A9C19_07685 [APH04640.1]
GT119 (4): A9C19_13305 [APH05648.1]; A9C19_11625 [APH05349.1]; A9C19_11860 [APH05389.1]; A9C19_14790 [APH05901.1]
GT122 (1): A9C19_01080 [APH03459.1]
GTnc (2): A9C19_01675 [APH06914.1]; A9C19_01635 [APH03556.1]
GTnc+GTnc (1): A9C19_15630 [APH06055.1]
PL15 (2): A9C19_09620 [APH04986.1]; A9C19_03735 [APH03943.1]
CE4 (3): A9C19_18975 [APH06612.1]; A9C19_17245 [APH06336.1]; A9C19_10855 [APH05210.1]
CE9 (1): A9C19_15315 [APH05995.1]
CE14 (1): A9C19_07615 [APH04626.1]
CBM48+GH13 (1): A9C19_03945 [APH06946.1]
CBM50 (6): A9C19_12670 [APH05536.1]; A9C19_05325 [APH04208.1]; A9C19_05550 [APH04249.1]; A9C19_07315 [APH04568.1]; A9C19_20125 [APH07191.1]; A9C19_09875 [APH07042.1]
CBM50+CBM50 (3): A9C19_07285 [APH06999.1]; A9C19_02605 [APH06923.1]; A9C19_03650 [APH03927.1]
CBM50+CBM50+CBM50 (1): A9C19_08285 [APH04743.1]
CBM50+CBM50+GH18 (1): A9C19_19850 [APH06757.1]
CBM68+CBM48+GH13 (1): A9C19_04405 [APH04037.1]

The entry described above is Bacillus weihaiensis Alg07.